Amino acid metabolism > biosynthesis > shikimate family > shikimate pathway
Quercus lobata, MapMan bin assignment (PLAZA 5.0)

Identifier: 4.1.5.1
Parent bin: Amino acid metabolism > biosynthesis > shikimate family
Child terms with annotated genes: Amino acid metabolism > biosynthesis > shikimate family > shikimate pathway > 3-deoxy-D-arabino-heptulosonate 7-phosphate (DAHP) synthase (5); Amino acid metabolism > biosynthesis > shikimate family > shikimate pathway > 3-dehydroquinate synthase (1); Amino acid metabolism > biosynthesis > shikimate family > shikimate pathway > 3-dehydroquinate dehydratase and shikimate dehydrogenase (6); Amino acid metabolism > biosynthesis > shikimate family > shikimate pathway > shikimate kinase (3); Amino acid metabolism > biosynthesis > shikimate family > shikimate pathway > 5-enolpyruvyl-shikimate 3-phosphate (EPSP) synthase (2); Amino acid metabolism > biosynthesis > shikimate family > shikimate pathway > chorismate synthase (1)

Amino acid metabolism > biosynthesis > shikimate family > shikimate pathway > 3-deoxy-D-arabino-heptulosonate 7-phosphate (DAHP) synthase (5):
LOC115968661, LOC115971165, LOC115972404, QL06p048450, QL93p0281_0003

Amino acid metabolism > biosynthesis > shikimate family > shikimate pathway > 3-dehydroquinate synthase (1):
- LOC115994289 (3-dehydroquinate synthase)

Amino acid metabolism > biosynthesis > shikimate family > shikimate pathway > 3-dehydroquinate dehydratase and shikimate dehydrogenase (6):
LOC115979262, LOC115979263, LOC115981783, LOC115994495, QL07p015822, QL12p023909

Amino acid metabolism > biosynthesis > shikimate family > shikimate pathway > shikimate kinase (3):
LOC115994933, QL02p035413, SKL1

Amino acid metabolism > biosynthesis > shikimate family > shikimate pathway > 5-enolpyruvyl-shikimate 3-phosphate (EPSP) synthase (2):
LOC115955040 QL08p052732

Amino acid metabolism > biosynthesis > shikimate family > shikimate pathway > chorismate synthase (1):
EMB1144
